Chromatin organisation > post-translational histone modification > histone lysine methylation > class-I histone methyltransferase activities > PRC2 histone methylation complex > VRN/FIS/EMF core subcomplexes > catalytic component CLF/SWN/MEA
Utricularia gibba, MapMan bin assignment (PLAZA 5.0)

Identifier: 12.3.3.2.1.1.4
Parent bin: Chromatin organisation > post-translational histone modification > histone lysine methylation > class-I histone methyltransferase activities > PRC2 histone methylation complex > VRN/FIS/EMF core subcomplexes

Genes assigned to this bin (2):
- unitig_899.g14950
- unitig_60.g25653
